Organism: Melghirimyces algeriensis. Proteins placed by automatic annotation (unreviewed entries).

Member: tRNA (guanine(46)-N(7))-methyltransferase (EC 2.1.1.33). Genes: trmB (SAMN06264849_10473, A0A521CM66)
  guanosine(46) in tRNA + S-adenosyl-L-methionine = N(7)-methylguanosine(46) in tRNA + S-adenosyl-L-homocysteine [RHEA:42708]

Pathway: N(7)-methylguanine-tRNA biosynthesis (trna modification) in Melghirimyces algeriensis.
